Pathway: Cysteine and methionine metabolism - Ethanoligenens harbinense
KEGG pathway eha00270
Organism: Ethanoligenens harbinense (Prokaryotes > Bacteria > Clostridia > Ethanoligenens)
Genes are placed on KEGG's reference pathway by orthology. The organism may not use every step.
Class: Metabolism > Amino acid metabolism

## Cysteine biosynthesis, serine => cysteine (module M00021, complete in this genome)
1) L-Serine <=> O-Acetyl-L-serine. L-Serine + Acetyl-CoA <=> O-Acetyl-L-serine + CoA (R00586, EC 2.3.1.30). Catalysed by serine O-acetyltransferase: Ethha_0777.
2) O-Acetyl-L-serine + Hydrogen sulfide => L-Cysteine. O-Acetyl-L-serine + Hydrogen sulfide <=> L-Cysteine + Acetate (R00897, EC 2.5.1.47). Catalysed by cysteine synthase: Ethha_1722.

## Methionine biosynthesis, aspartate => homoserine => methionine (module M00017, partly present)
1) L-Aspartate => 4-Phospho-L-aspartate. ATP + L-Aspartate <=> ADP + 4-Phospho-L-aspartate (R00480, EC 2.7.2.4). Catalysed by aspartate kinase: Ethha_2765.
2) 4-Phospho-L-aspartate => L-Aspartate 4-semialdehyde. L-Aspartate 4-semialdehyde + Orthophosphate + NADP+ <=> 4-Phospho-L-aspartate + NADPH + H+ (R02291, EC 1.2.1.11). Catalysed by aspartate-semialdehyde dehydrogenase: Ethha_1424.
3) L-Aspartate 4-semialdehyde <=> L-Homoserine. L-Homoserine + NAD+ <=> L-Aspartate 4-semialdehyde + NADH + H+ (R01773, EC 1.1.1.3). Catalysed by homoserine dehydrogenase: Ethha_2767. Alternatively: L-Homoserine + NADP+ <=> L-Aspartate 4-semialdehyde + NADPH + H+ (R01775, EC 1.1.1.3). Catalysed by homoserine dehydrogenase: Ethha_2767.
4) L-Homoserine <=> O-Succinyl-L-homoserine. Succinyl-CoA + L-Homoserine <=> CoA + O-Succinyl-L-homoserine (R01777, EC 2.3.1.46). Catalysed by homoserine O-succinyltransferase/O-acetyltransferase: Ethha_0766.
5) O-Succinyl-L-homoserine => L-Cystathionine. Reaction R03260. No gene is listed for this step.
6) From the product of step 3: L-Homoserine => O-Phospho-L-homoserine. ATP + L-Homoserine <=> ADP + O-Phospho-L-homoserine (R01771, EC 2.7.1.39). Catalysed by homoserine kinase: Ethha_2766.
7) O-Phospho-L-homoserine => L-Cystathionine. Reaction R13363. No gene is listed for this step.
8) L-Cystathionine => L-Homocysteine. L-Cystathionine + H2O <=> L-Homocysteine + Ammonia + Pyruvate (R01286, EC 4.4.1.13). Catalysed by cysteine-S-conjugate beta-lyase: Ethha_1724.
9) L-Homocysteine => L-Methionine. 5-Methyltetrahydrofolate + L-Homocysteine <=> Tetrahydrofolate + L-Methionine (R00946, EC 2.1.1.13). Catalysed by 5-methyltetrahydrofolate--homocysteine methyltransferase: Ethha_1378. Alternatively: 5-Methyltetrahydropteroyltri-L-glutamate + L-Homocysteine <=> Tetrahydropteroyltri-L-glutamate + L-Methionine (R04405, EC 2.1.1.14). Catalysed by 5-methyltetrahydropteroyltriglutamate--homocysteine methyltransferase: Ethha_2140.

## Cysteine biosynthesis, methionine => cysteine (module M00609, partly present)
1) L-Methionine => S-Adenosyl-L-methionine. Orthophosphate + Diphosphate + S-Adenosyl-L-methionine <=> ATP + L-Methionine + H2O (R00177, EC 2.5.1.6). Catalysed by S-adenosylmethionine synthetase: Ethha_2493.
2) S-Adenosyl-L-methionine <=> S-Adenosyl-L-homocysteine (R10404, EC 2.1.1.-). Catalysed by putative AdoMet-dependent methyltransferase: Ethha_1694.
3) S-Adenosyl-L-homocysteine => S-Ribosyl-L-homocysteine. S-Adenosyl-L-homocysteine + H2O <=> S-Ribosyl-L-homocysteine + Adenine (R00194, EC 3.2.2.9). Catalysed by adenosylhomocysteine nucleosidase: Ethha_0400.
4) S-Ribosyl-L-homocysteine => L-Homocysteine. S-Ribosyl-L-homocysteine <=> (S)-4,5-Dihydroxypentane-2,3-dione + L-Homocysteine (R01291, EC 4.4.1.21). Catalysed by S-ribosylhomocysteine lyase: Ethha_1477.
5) L-Homocysteine => L-Cystathionine. Reaction R10305. No gene is listed for this step.
6) L-Cystathionine <=> L-Cysteine. Reaction R01001. No gene is listed for this step.

## Further reactions
S-Adenosyl-L-methionine => S-Adenosylmethioninamine. S-Adenosyl-L-methionine + H+ <=> S-Adenosylmethioninamine + CO2 (R00178, EC 4.1.1.50). Catalysed by S-adenosylmethionine decarboxylase: Ethha_1613.
S-Adenosylmethioninamine => 5'-Methylthioadenosine. S-Adenosylmethioninamine + Putrescine <=> 5'-Methylthioadenosine + Spermidine (R01920, EC 2.5.1.16). Catalysed by spermidine synthase: Ethha_0735, Ethha_1612.
5'-Methylthioadenosine => 5-Methylthio-D-ribose. 5'-Methylthioadenosine + H2O <=> Adenine + 5-Methylthio-D-ribose (R01401, EC 3.2.2.9). Catalysed by adenosylhomocysteine nucleosidase: Ethha_0400.
4-Methylthio-2-oxobutanoic acid <=> L-Methionine. L-Glutamine + 4-Methylthio-2-oxobutanoic acid <=> 2-Oxoglutaramate + L-Methionine (R12507, EC 2.6.1.117). Catalysed by L-glutamine---4-(methylsulfanyl)-2-oxobutanoate aminotransferase: Ethha_1729.
S-Adenosyl-L-methionine => S-Adenosyl-L-homocysteine. S-Adenosyl-L-methionine + DNA cytosine <=> S-Adenosyl-L-homocysteine + 5-Methylcytosine in DNA (R04858, EC 2.1.1.37). Catalysed by DNA (cytosine-5)-methyltransferase 1: Ethha_1244, Ethha_1245.
Methanethiol => L-Methionine. O-Acetyl-L-homoserine + Methanethiol <=> L-Methionine + Acetate (R00651, EC 2.5.1.49). Catalysed by O-acetylhomoserine (thiol)-lyase: Ethha_0252, Ethha_1723.
L-Homoserine => O-Acetyl-L-homoserine. Acetyl-CoA + L-Homoserine <=> CoA + O-Acetyl-L-homoserine (R01776, EC 2.3.1.31). Catalysed by homoserine O-succinyltransferase/O-acetyltransferase: Ethha_0766.
O-Acetyl-L-homoserine => L-Homocysteine. O-Acetyl-L-homoserine + Hydrogen sulfide <=> L-Homocysteine + Acetate (R01287, EC 2.5.1.49). Catalysed by O-acetylhomoserine (thiol)-lyase: Ethha_0252, Ethha_1723.
O-Acetyl-L-homoserine => L-Homocysteine. O-Acetyl-L-homoserine + Thiosulfate + Thioredoxin + H+ <=> L-Homocysteine + Sulfite + Thioredoxin disulfide + Acetate (R02026). Catalysed by O-acetylhomoserine (thiol)-lyase: Ethha_0252, Ethha_1723.
2-Oxobutanoate <=> (S)-2-Aminobutanoate. (S)-2-Aminobutanoate + 2-Oxoglutarate <=> 2-Oxobutanoate + L-Glutamate (R10991, EC 2.6.1.42). Catalysed by branched-chain amino acid aminotransferase: Ethha_0709.
L-Cysteine <=> Pyruvate. L-Cysteine + H2O <=> Hydrogen sulfide + Pyruvate + Ammonia (R00782, EC 4.4.1.13). Catalysed by cysteine-S-conjugate beta-lyase: Ethha_1724.
Mercaptopyruvate => 3-Mercaptolactate. 3-Mercaptolactate + NAD+ <=> Mercaptopyruvate + NADH + H+ (R03104, EC 1.1.1.27). Catalysed by L-lactate dehydrogenase: Ethha_1350, Ethha_2705.
L-Cystine => Thiocysteine. L-Cystine + H2O <=> Pyruvate + Ammonia + Thiocysteine (R02408, EC 4.4.1.13). Catalysed by cysteine-S-conjugate beta-lyase: Ethha_1724.
O-Phospho-L-serine <=> 3-Phosphonooxypyruvate. O-Phospho-L-serine + 2-Oxoglutarate <=> 3-Phosphonooxypyruvate + L-Glutamate (R04173, EC 2.6.1.52). Catalysed by phosphoserine aminotransferase: Ethha_0032.
3-Phosphonooxypyruvate <=> 3-Phospho-D-glycerate. 3-Phospho-D-glycerate + NAD+ <=> 3-Phosphonooxypyruvate + NADH + H+ (R01513, EC 1.1.1.95). Catalysed by D-3-phosphoglycerate dehydrogenase / 2-oxoglutarate reductase: Ethha_0033.
O-Phospho-L-serine => L-Cysteine. O-Phospho-L-serine + Hydrogen sulfide <=> L-Cysteine + Orthophosphate (R07274, EC 2.5.1.47). Catalysed by cysteine synthase: Ethha_1722.

## Other genes on the map
Ethha_0685: cysteine synthase
Ethha_1055: cysteine synthase

## Modules complete in this genome
Cysteine biosynthesis, serine => cysteine (M00021)
